One subsystem of AGORA2 Providencia alcalifaciens Dmel2, a genome-scale metabolic model of Providencia alcalifaciens Dmel2, version 2.01: 17 reactions and 22 genes.
Reactions are grouped by the subsystem they have in other AGORA2 strains.

reaction | equation | compartment | EC | gene rule | PMID
5aizc decarboxylase | 5-amino-1-(5-phospho-D-ribosyl)imidazole-4-carboxylate + H+ → 5-amino-1-(5-phospho-D-ribosyl)imidazole + CO2 | cytoplasm | 4.1.1.21 | (OO9_RS00750 and OO9_RS00745) or OO9_RS00745 or OO9_RS00750 | -
5-Hydroxyisourate amidohydrolase | 5-Hydroxyisourate + H2O ⇌ 5-Hydroxy-2-oxo-4-ureido-2,5-dihydro-1H-imidazole-5-carboxylate + H+ | cytoplasm | - | WP_006662922.1 or OO9_RS07920 or WP_006662070.1 | -
Adenosine Deaminase | Adenosine + H2O + H+ → Inosine + Ammonium | cytoplasm | 3.5.4.4 | OO9_RS05195 or WP_006661706.1 | -
Purine-Nucleoside Phosphorylase (Inosine) | Inosine + phosphate ⇌ Hypoxanthine + alpha-D-Ribose 1-phosphate | cytoplasm | 2.4.2.1, 2.4.2.15 | OO9_RS13710 or OO9_RS17105 or deoD [WP_006657106.1] or CO695_RS04800 [WP_006660593.1] | -
Purine-Nucleoside Phosphorylase (Deoxyinosine) | Deoxyinosine + phosphate ⇌ 2-Deoxy-D-ribose 1-phosphate + Hypoxanthine | cytoplasm | 2.4.2.1, 2.4.2.4 | OO9_RS17105 or OO9_RS13710 or deoD [WP_006657106.1] or CO695_RS04800 [WP_006660593.1] | -
Purine-Nucleoside Phosphorylase (Deoxyadenosine) | 2-deoxyadenosine + phosphate ⇌ 2-Deoxy-D-ribose 1-phosphate + Adenine | cytoplasm | 2.4.2.1 | OO9_RS17105 or OO9_RS13710 or deoD [WP_006657106.1] or CO695_RS04800 [WP_006660593.1] | -
Purine-Nucleoside Phosphorylase (Deoxyguanosine) | Deoxyguanosine + phosphate ⇌ 2-Deoxy-D-ribose 1-phosphate + Guanine | cytoplasm | 2.4.2.1, 2.4.2.4 | OO9_RS17105 or OO9_RS13710 or deoD [WP_006657106.1] or CO695_RS04800 [WP_006660593.1] | -
Guanine Deaminase | Guanine + H2O + H+ → Ammonium + Xanthine | cytoplasm | 3.5.4.3 | OO9_RS05195 or WP_006661706.1 | -
xanthine phosphoribosyltransferase | 5-Phospho-alpha-D-ribose 1-diphosphate + Xanthine → Diphosphate + Xanthosine 5-phosphate | cytoplasm | 2.4.2.22, 2.4.2.8 | OO9_RS00415 or OO9_RS12190 or gpt [WP_006662626.1] | -
Purine-Nucleoside Phosphorylase (Guanosine) | Guanosine + phosphate ⇌ Guanine + alpha-D-Ribose 1-phosphate | cytoplasm | 2.4.2.1, 2.4.2.15 | OO9_RS17105 or OO9_RS13710 or deoD [WP_006657106.1] or CO695_RS04800 [WP_006660593.1] | -
Purine nucleoside:orthophosphate ribosyltransferase | Nebularine + phosphate ⇌ Purine + alpha-D-Ribose 1-phosphate | cytoplasm | - | deoD [WP_006657106.1] or CO695_RS04800 [WP_006660593.1] | -
adenosine hydrolase | Adenosine + H2O → Adenine + D-ribose | cytoplasm | 3.2.2.8 | OO9_RS12600 or OO9_RS17715 | -
allantoinase | Allantoin + H2O → allantoate + H+ | cytoplasm | 3.5.2.5 | OO9_RS01830 | -
Allantoate amidinohydrolase | allantoate + H2O ⇌ (-)-Ureidoglycolate + Urea | cytoplasm | 3.5.3.4 | WP_006661278.1 | -
ureidoglycolate dehydrogenase | NAD+ + (-)-Ureidoglycolate → H+ + NADH + Oxalureate | cytoplasm | 1.1.1.154 | WP_006661235.1 or OO9_RS01760 or WP_006661235.1 or OO9_RS01760 | -
(S)-urdglyc[c]:nad[c]P+ oxidoreductase | NADP+ + (-)-Ureidoglycolate ⇌ H+ + NADPH + Oxalureate | cytoplasm | 1.1.1.154 | WP_006661235.1 or OO9_RS01760 or OO9_RS01760 or WP_006661235.1 | -
5-Nucleotidase (IMP) | H2O + IMP → Inosine + phosphate | cytoplasm | 3.1.3.5, 3.1.3.99 | OO9_RS00670 or OO9_RS03445 | -

Genes: OO9_RS00750, OO9_RS00745, WP_006662922.1, OO9_RS07920, WP_006662070.1, OO9_RS05195, WP_006661706.1, OO9_RS12600, OO9_RS17715, WP_006661278.1, OO9_RS01830, OO9_RS00670, OO9_RS03445, deoD, CO695_RS04800, OO9_RS17105, OO9_RS13710, WP_006661235.1, OO9_RS01760, OO9_RS00415, OO9_RS12190, gpt

Subsystem: Purine catabolism